L-lysine degradation via saccharopine pathway in Alienimonas californiensis

Class: Amino-acid degradation. Proteins placed by automatic annotation (unreviewed entries).

Sub-pathway: glutaryl-CoA from L-lysine
Step 6 of 6: dihydrolipoyllysine-residue succinyltransferase (EC 2.3.1.61). Genes: sucB (CA12_13510, A0A517P7B5)
  N(6)-[(R)-dihydrolipoyl]-L-lysyl-[protein] + succinyl-CoA = N(6)-[(R)-S(8)-succinyldihydrolipoyl]-L-lysyl-[protein] + CoA [RHEA:15213]
